Tricarboxylic acid cycle in Pseudoduganella guangdongensis

Class: Carbohydrate metabolism. Proteins placed by automatic annotation (unreviewed entries).

Sub-pathway: isocitrate from oxaloacetate
Step 1 of 2: citrate synthase (unknown stereospecificity) (EC 2.3.3.16); citrate (Si)-synthase (EC 2.3.3.1). Genes: gltA (GTP41_22265, A0A6N9HMP1)
  oxaloacetate + acetyl-CoA + H2O = citrate + CoA + H(+) [RHEA:16845]
Step 1 of 2: citrate synthase (unknown stereospecificity) (EC 2.3.3.16); citrate (Si)-synthase (EC 2.3.3.1); 2-methylcitrate synthase (EC 2.3.3.5). Genes: prpC (GTP41_23570, A0A6N9HNT8)
  oxaloacetate + acetyl-CoA + H2O = citrate + CoA + H(+) [RHEA:16845]
  propanoyl-CoA + oxaloacetate + H2O = (2S,3S)-2-methylcitrate + CoA + H(+) [RHEA:23780]
Step 2 of 2: aconitate hydratase (EC 4.2.1.3); 2-methylisocitrate dehydratase (EC 4.2.1.99). Genes: acnA (GTP41_22315, A0A6N9HMQ6)
  citrate = D-threo-isocitrate [RHEA:10336]
  (2S,3R)-3-hydroxybutane-1,2,3-tricarboxylate = 2-methyl-cis-aconitate + H2O [RHEA:17941]

Sub-pathway: succinate from succinyl-CoA (ligase route)
Step 1 of 1: succinate--CoA ligase (ADP-forming) (EC 6.2.1.5); succinate--CoA ligase (GDP-forming) (EC 6.2.1.4). Genes: sucC (GTP41_01325, A0A6N9HB20), sucD (GTP41_01330, A0A6N9HC64)
  succinate + ATP + CoA = succinyl-CoA + ADP + phosphate [RHEA:17661]
  GTP + succinate + CoA = succinyl-CoA + GDP + phosphate [RHEA:22120]

Sub-pathway: fumarate from succinate (eukaryal route)
Step 1 of 1: succinate dehydrogenase (EC 1.3.5.1). Genes: GTP41_22280 (A0A6N9HNH8)
  a quinone + succinate = fumarate + a quinol [RHEA:40523]

Sub-pathway: (S)-malate from fumarate
Step 1 of 1: fumarate hydratase (EC 4.2.1.2). Genes: fumC (GTP41_24845, A0A6N9HP72)
  (S)-malate = fumarate + H2O [RHEA:12460]

Not placed at a step:
Other members. Genes: sdhD (GTP41_22285, A0A6N9HME4)
